Organism: Theobroma cacao
Source: CocoaCyc enzyme list, placed on PMN pathways by enzyme name (computationally predicted pathway/genome database)

Reactions in order:
1. (S)-(+)-allantoin + H2O => H+ + allantoate (EC 3.5.2.5)
   enzyme: allantoinase, encoded by Thecc.06G189700
2. H2O + allantoate => (S)-ureidoglycolate + urea (EC 3.5.3.4)
   no enzyme is linked to this step in the database

Genes (1): Thecc.06G189700

The pathway described above is: allantoin degradation to ureidoglycolate I (urea producing)

Identifier: PWY-5697
Pathway class: Allantoin Degradation
Evidence in the reference record: computational

Summary (from the reference record of this pathway):
Many organisms that degrade (S)-(+)-allantoin do so with the concomitant production of urea. There are two steps in which urea can form during allantoin degradation, and the first of them is the conversion of allantoate to (S)-ureidoglycolate (other organisms can perform this conversion with production of ammonia, see allantoin degradation to ureidoglycolate II (ammonia producing)). The enzyme responsible for this reaction is allantoicase, also known as allantoate amidinohydrolase. The urea that is formed is usually broken down to ammonia, either directly, by the enzyme urease, or in two steps, via the intermediate urea-1-carboxylate (see Urea Degradation).
